Pentose phosphate pathway in Cystobacter fuscus DSM 52655

Genome GCF_002305875.1 (Myxococcota); 8 of 8 orthologous groups present.

- Zwf, Glucose-6-phosphate dehydrogenase (COG0364; EC 1.1.1.49): CYFUS_RS06315 (WP_095984410.1, 514 aa), CYFUS_RS37830 (WP_232537033.1, 513 aa), CYFUS_RS48805 (WP_095991480.1, 491 aa)
- Pgl, 6-phosphogluconolactonase (COG0363; EC 3.1.1.31): CYFUS_RS06310 (WP_095984409.1, 709 aa), CYFUS_RS44435 (WP_095990738.1, 246 aa)
- Gnd, 6-phosphogluconate dehydrogenase (COG0362; EC 1.1.1.44): CYFUS_RS06310 (WP_095984409.1, 709 aa), CYFUS_RS52380 (WP_269770214.1, 120 aa)
- Rpe, Ribulose-5-phosphate 3-epimerase (COG0036; EC 5.1.3.1): CYFUS_RS43535 (WP_095990582.1, 217 aa)
- RpiA, Ribose 5-phosphate isomerase A (COG0120; EC 5.3.1.6): CYFUS_RS07105 (WP_095984550.1, 239 aa)
- RpiB, Ribose 5-phosphate isomerase B (COG0698; EC 5.3.1.6): CYFUS_RS17565 (WP_095986276.1, 146 aa)
- TktA, Transketolase (COG0021; EC 2.2.1.1): CYFUS_RS48980 (WP_095991509.1, 684 aa)
- TalB, Transaldolase (COG0176; EC 2.2.1.2): CYFUS_RS41730 (WP_095990272.1, 218 aa)
